Purine biosynthesis in Musicola paradisiaca Ech703

Genome GCF_000023545.1 (Gammaproteobacteria); 17 of 20 orthologous groups present.

- PurF, Glutamine phosphoribosylpyrophosphate amidotransferase (COG0034; EC 2.4.2.14): DD703_RS12785 (WP_015854253.1, 505 aa)
- PurD, Phosphoribosylamine-glycine ligase (COG0151; EC 6.3.4.13): DD703_RS18485 (WP_015855359.1, 428 aa)
- PurN, Folate-dependent phosphoribosylglycinamide formyltransferase (COG0299; EC 2.1.2.2): DD703_RS05320 (WP_012764685.1, 212 aa)
- PurT, Formate-dependent phosphoribosylglycinamide formyltransferase (COG0027; EC 2.1.2.-): DD703_RS10615 (WP_015853826.1, 392 aa)
- PurU, Formyltetrahydrofolate hydrolase (COG0788; EC 3.5.1.10): DD703_RS09785 (WP_012765569.1, 282 aa)
- PurL1, Phosphoribosylformylglycinamidine (FGAM) synthase, synthetase domain (COG0046; EC 6.3.5.3): DD703_RS13770 (WP_023638404.1, 1294 aa)
- PurL2, Phosphoribosylformylglycinamidine (FGAM) synthase, glutamine amidotransferase domain (COG0047; EC 6.3.5.3): DD703_RS13770 (WP_023638404.1, 1294 aa)
- PurM, Phosphoribosylaminoimidazole (AIR) synthetase (COG0150; EC 6.3.3.1): DD703_RS05325 (WP_012764686.1, 345 aa)
- PurK, Phosphoribosylaminoimidazole carboxylase (NCAIR synthetase) (COG0026; EC 6.3.4.18): DD703_RS13260 (WP_015854348.1, 356 aa)
- PurE, Phosphoribosylcarboxyaminoimidazole (NCAIR) mutase (COG0041; EC 5.4.99.18): DD703_RS13255 (WP_015854347.1, 169 aa)
- PurC, Phosphoribosylaminoimidazole-succinocarboxamide (SAICAR) synthase (COG0152; EC 6.3.2.6): DD703_RS05375 (WP_012764696.1, 237 aa)
- PurB, Adenylosuccinate lyase (COG0015; EC 4.3.2.2): DD703_RS01090 (WP_012763855.1, 454 aa), DD703_RS10300 (WP_015853762.1, 455 aa)
- PurH, Phosphoribosylaminoimidazolecarboxamide formyltransferase (AICAR transformylase) (COG0138; EC 2.1.2.3): DD703_RS18480 (WP_015855358.1, 529 aa)
- PurA, Adenylosuccinate synthase (COG0104; EC 6.3.4.4): DD703_RS02755 (WP_012764170.1, 432 aa)
- GuaB, IMP dehydrogenase/GMP reductase (COG0516; EC 1.1.1.205): DD703_RS03345 (WP_012764293.1, 346 aa), DD703_RS13565 (WP_015854411.1, 487 aa)
- GuaA1, GMP synthase, glutamine amidotransferase domain (COG0518; EC 6.3.5.2): DD703_RS12545 (WP_015854204.1, 246 aa), DD703_RS13560 (WP_015854410.1, 525 aa)
- GuaA2, GMP synthase, PP-ATPase domain/subunit (COG0519; EC 6.3.5.2): DD703_RS13560 (WP_015854410.1, 525 aa)
Not found in this genome: PurS (COG1828), PurP (COG1759), PurO (COG3363)
